# Cell cycle organisation > mitosis and meiosis > meiotic recombination > DNA strand exchange > RAD51c-XRCC3 accessory DSB repair heterodimer

Organism: Vanilla planifolia
Source: MapMan bin assignment (PLAZA 5.0)

Cell cycle organisation > mitosis and meiosis > meiotic recombination > DNA strand exchange > RAD51c-XRCC3 accessory DSB repair heterodimer > component RAD51C (1):
HPP92_018406

Cell cycle organisation > mitosis and meiosis > meiotic recombination > DNA strand exchange > RAD51c-XRCC3 accessory DSB repair heterodimer > component XRCC3 (1):
- HPP92_010750

Identifier: 13.3.5.4.3
Parent bin: Cell cycle organisation > mitosis and meiosis > meiotic recombination > DNA strand exchange
Child terms with annotated genes: Cell cycle organisation > mitosis and meiosis > meiotic recombination > DNA strand exchange > RAD51c-XRCC3 accessory DSB repair heterodimer > component RAD51C (1); Cell cycle organisation > mitosis and meiosis > meiotic recombination > DNA strand exchange > RAD51c-XRCC3 accessory DSB repair heterodimer > component XRCC3 (1)
